Coenzyme metabolism > iron-sulfur cluster assembly machinery > mitochondrial ISC system > export machinery > sulfhydryl oxidase (ERV1)
Physcomitrium patens, MapMan bin assignment (PLAZA 5.0)

Identifier: 7.11.2.3.2
Parent bin: Coenzyme metabolism > iron-sulfur cluster assembly machinery > mitochondrial ISC system > export machinery

Genes assigned to this bin (2):
- LOC112294741 (FAD-linked sulfhydryl oxidase ERV2)
- LOC112295752 (FAD-linked sulfhydryl oxidase ERV1)
